EMBL GEMs Hahella chejuensis KCTC 2396: Purine and Pyrimidine Biosynthesis
Organism: Hahella chejuensis KCTC 2396
21 reactions and 27 genes.
The model file names no subsystems; reactions are grouped by the subsystem or pathway that their identifiers have in BiGG, VMH, KEGG or MetaCyc, so a group may be only a fragment of its pathway.

1. Adenylosuccinate synthase, EC 6.3.4.4
   L-Aspartate + GTP + IMP => N6-(1,2-Dicarboxyethyl)-AMP + GDP + 2 H+ + Phosphate  (cytosol)
   Genes: WP_011399110.1

2. Adenylsuccinate lyase, EC 4.3.2.2
   N6-(1,2-Dicarboxyethyl)-AMP <=> AMP + Fumarate  (cytosol)
   Genes: WP_041598569.1

3. Adenylosuccinate lyase, EC 4.3.2.2
   (S)-2-[5-Amino-1-(5-phospho-D-ribosyl)imidazole-4-carboxamido]succinate <=> 5-Amino-1-(5-Phospho-D-ribosyl)imidazole-4-carboxamide + Fumarate  (cytosol)
   Genes: WP_041598569.1

4. Phosphoribosylaminoimidazolecarboxamide formyltransferase, EC 2.1.2.3
   10-Formyltetrahydrofolate + 5-Amino-1-(5-Phospho-D-ribosyl)imidazole-4-carboxamide <=> 5-Formamido-1-(5-phospho-D-ribosyl)imidazole-4-carboxamide + 5,6,7,8-Tetrahydrofolate  (cytosol)
   Genes: WP_011399719.1

5. IMP cyclohydrolase, EC 3.5.4.10
   H2O + IMP <=> 5-Formamido-1-(5-phospho-D-ribosyl)imidazole-4-carboxamide  (cytosol)
   Genes: WP_011399719.1

6. Phosphoribosylglycinamide formyltransferase, EC 2.1.2.2
   10-Formyltetrahydrofolate + N1-(5-Phospho-D-ribosyl)glycinamide <=> N2-Formyl-N1-(5-phospho-D-ribosyl)glycinamide + H+ + 5,6,7,8-Tetrahydrofolate  (cytosol)
   Genes: WP_011395811.1

7. Phosphoribosylformylglycinamidine synthase, EC 6.3.5.3
   ATP + N2-Formyl-N1-(5-phospho-D-ribosyl)glycinamide + L-Glutamine + H2O => ADP + 2-(Formamido)-N1-(5-phospho-D-ribosyl)acetamidine + L-Glutamate + H+ + Phosphate  (cytosol)
   Genes: WP_011395842.1 or WP_011396089.1

8. Phosphoribosylaminoimidazole synthase, EC 6.3.3.1
   ATP + 2-(Formamido)-N1-(5-phospho-D-ribosyl)acetamidine => ADP + 5-amino-1-(5-phospho-D-ribosyl)imidazole + 2 H+ + Phosphate  (cytosol)
   Genes: WP_011395812.1

9. Aspartate carbamoyltransferase, EC 2.1.3.2
   L-Aspartate + Carbamoyl phosphate => N-Carbamoyl-L-aspartate + H+ + Phosphate  (cytosol)
   Genes: WP_011394534.1

10. Dihydroorotase, EC 3.5.2.3
   (S)-Dihydroorotate + H2O <=> N-Carbamoyl-L-aspartate + H+  (cytosol)
   Genes: WP_011394535.1 or WP_011395625.1 or WP_011398746.1

11. CTP synthase (glutamine), EC 6.3.4.2
   ATP + L-Glutamine + H2O + UTP => ADP + CTP + L-Glutamate + 2 H+ + Phosphate  (cytosol)
   Genes: WP_011395774.1

12. Dihydoorotic acid dehydrogenase  irreversible, EC 1.3.99.11
   (S)-Dihydroorotate + O2 => Hydrogen peroxide + Orotate  (cytosol)
   Genes: WP_011398720.1

13. Orotate phosphoribosyltransferase, EC 2.4.2.10
   Orotidine 5'-phosphate + Diphosphate <=> Orotate + 5-Phospho-alpha-D-ribose 1-diphosphate  (cytosol)
   Genes: WP_011400040.1

14. Glutamine phosphoribosyldiphosphate amidotransferase, EC 2.4.2.14
   L-Glutamine + H2O + 5-Phospho-alpha-D-ribose 1-diphosphate => L-Glutamate + Diphosphate + 5-Phospho-beta-D-ribosylamine  (cytosol)
   Genes: WP_011396318.1

15. Phosphoribosylglycinamide synthase, EC 6.3.4.13
   ATP + Glycine + 5-Phospho-beta-D-ribosylamine <=> ADP + N1-(5-Phospho-D-ribosyl)glycinamide + H+ + Phosphate  (cytosol)
   Genes: WP_011399720.1

16. GAR transformylase-T, EC 2.1.2.-
   ATP + Formate + N1-(5-Phospho-D-ribosyl)glycinamide => ADP + N2-Formyl-N1-(5-phospho-D-ribosyl)glycinamide + H+ + Phosphate  (cytosol)
   Genes: WP_011396096.1

17. IMP dehydrogenase, EC 1.1.1.205
   H2O + IMP + NAD+ => H+ + NADH + Xanthosine 5'-phosphate  (cytosol)
   Genes: WP_011394147.1 or WP_011396619.1 or WP_011398490.1 or WP_011398697.1

18. GMP synthase, EC 6.3.5.2
   ATP + Ammonium + Xanthosine 5'-phosphate => AMP + GMP + 2 H+ + Diphosphate  (cytosol)
   Genes: WP_011398300.1 or WP_011400020.1

19. GMP synthase, EC 6.3.5.2
   ATP + L-Glutamine + H2O + Xanthosine 5'-phosphate => AMP + L-Glutamate + GMP + 2 H+ + Diphosphate  (cytosol)
   Genes: WP_011396225.1 or WP_011398300.1 or WP_011398696.1 or WP_011400020.1

20. Orotidine-5'-phosphate decarboxylase, EC 4.1.1.23
   H+ + Orotidine 5'-phosphate => CO2 + UMP  (cytosol)
   Genes: WP_011398729.1

21. Phosphoribosylaminoimidazolesuccinocarboxamide synthase, EC 6.3.2.6
   5-amino-1-(5-phospho-D-ribosyl)imidazole-4-carboxylate + L-Aspartate + ATP => (S)-2-[5-Amino-1-(5-phospho-D-ribosyl)imidazole-4-carboxamido]succinate + ADP + H+ + Phosphate  (cytosol)
   Genes: WP_011398660.1

Genes: WP_041598569.1, WP_011399110.1, WP_011399719.1, WP_011394534.1, WP_011395774.1, WP_011398720.1, WP_011394535.1, WP_011395625.1, WP_011398746.1, WP_011395811.1, WP_011396096.1, WP_011396318.1, WP_011398300.1, WP_011400020.1, WP_011396225.1, WP_011398696.1, WP_011394147.1, WP_011396619.1, WP_011398490.1, WP_011398697.1, WP_011398729.1, WP_011400040.1, WP_011399720.1, WP_011395812.1, WP_011398660.1, WP_011395842.1, WP_011396089.1